Organism: Rodentibacter rarus. Proteins placed by automatic annotation (unreviewed entries).

Member: nitrite reductase (cytochrome; ammonia-forming) (EC 1.7.2.2). Genes: nrfA (BKK50_00400, A0A1V3ISA9)
  6 Fe(III)-[cytochrome c] + NH4(+) + 2 H2O = 6 Fe(II)-[cytochrome c] + nitrite + 8 H(+) [RHEA:13089]

Pathway: nitrate reduction (assimilation) (nitrogen metabolism) in Rodentibacter rarus.
